Choline biosynthesis III

Organism: Corchorus olitorius
Source: Plant Reactome R-COL-1119276; GO: choline biosynthetic process (GO:0042425)

Inferred computationally, by protein orthology, from the curated rice pathway; names of forms and residue numbers follow that pathway's proteins.

Part of: Fatty acid and lipid metabolism

Steps in order:

Reaction 1: phosphoryl-choline+CTP->CDP-choline+diphosphate
Reaction: ChoP + CTP → CDP-Cho + PPi
Takes place in: cytosol
Catalysed by: A0A1R3GQK9, choline-phosphate cytidylyltransferase activity (EC 2.7.7.15)
Where:
  ChoP = phosphocholine
  CDP-Cho = CDP-choline
Follows, from another pathway: Choline biosynthesis I
Leads to: step 2

Reaction 2: CDP-choline+1,2-diacylglycerol->phosphatidylcholine+CMP
Reaction: DAG + CDP-Cho → PC + CMP
Takes place in: cytosol
Catalysed by: Homologues of Diacylglycerol cholinephosphotransferase, diacylglycerol cholinephosphotransferase activity (EC 2.7.8.2)
Where:
  DAG = 1,2-diacyl-sn-glycerol
  PC = 1,2-diacyl-sn-glycero-3-phosphocholine
  CMP = cytidine 5'-monophosphate(2-)
  Homologues of Diacylglycerol cholinephosphotransferase = any of A0A1R3GJ41, A0A1R3HPF7
Leads to: step 3

Reaction 3: phosphatidylcholine+H2O->choline+1,2-diacylglycerol-3-phosphate
Reaction: PC [cytosol] + H2O → PA [cytosol] + Cho [cytosol]
Catalysed by: phospholipase D [cytosol], D-type glycerophospholipase activity (EC 3.1.4.4)
Where:
  PA = phosphatidate(2-)
  Cho = choline
  phospholipase D = any of Homologues of phospholipase D, A0A1R3KWI1
  Homologues of phospholipase D = any of A0A1R3K3C8, A0A1R3HYM7, A0A1R3ILH3

Genes (10): A0A1R3GI30, A0A1R3GJ41, A0A1R3GQK9, A0A1R3HPF7, A0A1R3HYM7, A0A1R3ILH3, A0A1R3J7P4, A0A1R3JZ28, A0A1R3K3C8, A0A1R3KWI1